Organism: Streptococcus acidominimus. Proteins placed by automatic annotation (unreviewed entries).

Member: beta-ketoacyl-[acyl-carrier-protein] synthase III (EC 2.3.1.180). Genes: fabH (BU200_06645, A0A1Q8ECP7)
  malonyl-[ACP] + acetyl-CoA + H(+) = 3-oxobutanoyl-[ACP] + CO2 + CoA [RHEA:12080]
Member: 3-oxoacyl-[acyl-carrier-protein] reductase (EC 1.1.1.100). Genes: BU200_06665 (A0A1Q8ECP5)
  a (3R)-hydroxyacyl-[ACP] + NADP(+) = a 3-oxoacyl-[ACP] + NADPH + H(+) [RHEA:17397]
Member: beta-ketoacyl-[acyl-carrier-protein] synthase I (EC 2.3.1.41); beta-ketoacyl-[acyl-carrier-protein] synthase II (EC 2.3.1.179). Genes: BU200_06670 (A0A1Q8ECQ2)
  a fatty acyl-[ACP] + malonyl-[ACP] + H(+) = a 3-oxoacyl-[ACP] + holo-[ACP] + CO2 [RHEA:22836]
  (9Z)-hexadecenoyl-[ACP] + malonyl-[ACP] + H(+) = 3-oxo-(11Z)-octadecenoyl-[ACP] + holo-[ACP] + CO2 [RHEA:55040]
Other members. Genes: acpP (BU200_07260, A0A1Q8ECC7), acpP (BU200_06650, A0A1Q8ECN8), BU200_06675 (A0A1Q8ECP8)

Pathway: fatty acid biosynthesis (lipid metabolism) in Streptococcus acidominimus.
